DNA replication in Chelonia mydas

Class: Genetic information processing. Proteins placed by automatic annotation (unreviewed entries).

Member: ribonucleoside-diphosphate reductase (EC 1.17.4.1). Genes: UY3_14506 (M7AUK1)
  a 2'-deoxyribonucleoside 5'-diphosphate + [thioredoxin]-disulfide + H2O = a ribonucleoside 5'-diphosphate + [thioredoxin]-dithiol [RHEA:23252]
